Organism: Carica papaya
Source: MapMan bin assignment (PLAZA 5.0)

Genes assigned to this bin (1):
- Cpa.g.sc75.6

MapMan bin: Protein translocation > chloroplast > thylakoid membrane Sec1 translocation system > component SecY1
Identifier: 23.1.5.2
Parent bin: Protein translocation > chloroplast > thylakoid membrane Sec1 translocation system
